A KEGG organism pathway
Organism: Actibacterium sp. EMB200-NS6 (Prokaryotes > Bacteria > Alphaproteobacteria > Actibacterium)
Projected from a reference pathway through KEGG orthologs, so not all of it need apply to this organism.
Only part of this genome's gene assignments is listed here.

## Reaction sequence 1
1) Acetyl-[acyl-carrier protein] + Malonyl-[acyl-carrier protein] => Acetoacetyl-[acp]. Acetyl-[acyl-carrier protein] + Malonyl-[acyl-carrier protein] <=> Acetoacetyl-[acp] + CO2 + Acyl-carrier protein (R04355, EC 2.3.1.179, 2.3.1.41). Catalysed by 3-oxoacyl-[acyl-carrier-protein] synthase I: TQ29_03665; 3-oxoacyl-[acyl-carrier-protein] synthase II: TQ29_08090.
2) Acetoacetyl-[acp] <=> (3R)-3-Hydroxybutanoyl-[acyl-carrier protein]. (3R)-3-Hydroxybutanoyl-[acyl-carrier protein] + NADP+ <=> Acetoacetyl-[acp] + NADPH + H+ (R04533, EC 1.1.1.100). Catalysed by 3-oxoacyl-[acyl-carrier protein] reductase: TQ29_04270, TQ29_08080.
3) (3R)-3-Hydroxybutanoyl-[acyl-carrier protein] <=> But-2-enoyl-[acyl-carrier protein]. (3R)-3-Hydroxybutanoyl-[acyl-carrier protein] <=> But-2-enoyl-[acyl-carrier protein] + H2O (R04428, EC 4.2.1.59). Catalysed by 3-hydroxyacyl-[acyl-carrier protein] dehydratase / trans-2-decenoyl-[acyl-carrier protein] isomerase: TQ29_03670; 3-hydroxyacyl-[acyl-carrier-protein] dehydratase: TQ29_08570.
4) But-2-enoyl-[acyl-carrier protein] <=> Butyryl-[acp]. Butyryl-[acp] + NAD+ <=> But-2-enoyl-[acyl-carrier protein] + NADH + H+ (R04429, EC 1.3.1.9). Catalysed by enoyl-[acyl-carrier protein] reductase I: TQ29_03660, TQ29_04445, TQ29_10540. Alternatively: Butyryl-[acp] + NADP+ <=> But-2-enoyl-[acyl-carrier protein] + NADPH + H+ (R04430, EC 1.3.1.10). Catalysed by enoyl-[acyl-carrier protein] reductase I: TQ29_03660, TQ29_04445, TQ29_10540.
5) Butyryl-[acp] + Malonyl-[acyl-carrier protein] => 3-Oxohexanoyl-[acp]. Butyryl-[acp] + Malonyl-[acyl-carrier protein] <=> 3-Oxohexanoyl-[acp] + CO2 + Acyl-carrier protein (R04952, EC 2.3.1.179, 2.3.1.41). Catalysed by 3-oxoacyl-[acyl-carrier-protein] synthase I: TQ29_03665; 3-oxoacyl-[acyl-carrier-protein] synthase II: TQ29_08090.
6) 3-Oxohexanoyl-[acp] <=> (3R)-3-Hydroxyhexanoyl-[acyl-carrier protein]. (3R)-3-Hydroxyhexanoyl-[acyl-carrier protein] + NADP+ <=> 3-Oxohexanoyl-[acp] + NADPH + H+ (R04953, EC 1.1.1.100). Catalysed by 3-oxoacyl-[acyl-carrier protein] reductase: TQ29_04270, TQ29_08080.
7) (3R)-3-Hydroxyhexanoyl-[acyl-carrier protein] <=> trans-Hex-2-enoyl-[acp]. (3R)-3-Hydroxyhexanoyl-[acyl-carrier protein] <=> trans-Hex-2-enoyl-[acp] + H2O (R04954, EC 4.2.1.59). Catalysed by 3-hydroxyacyl-[acyl-carrier protein] dehydratase / trans-2-decenoyl-[acyl-carrier protein] isomerase: TQ29_03670; 3-hydroxyacyl-[acyl-carrier-protein] dehydratase: TQ29_08570.
8) trans-Hex-2-enoyl-[acp] <=> Hexanoyl-[acp]. Hexanoyl-[acp] + NAD+ <=> trans-Hex-2-enoyl-[acp] + NADH + H+ (R04955, EC 1.3.1.9). Catalysed by enoyl-[acyl-carrier protein] reductase I: TQ29_03660, TQ29_04445, TQ29_10540. Alternatively: Hexanoyl-[acp] + NADP+ <=> trans-Hex-2-enoyl-[acp] + NADPH + H+ (R04956, EC 1.3.1.10). Catalysed by enoyl-[acyl-carrier protein] reductase I: TQ29_03660, TQ29_04445, TQ29_10540.
9) Hexanoyl-[acp] + Malonyl-[acyl-carrier protein] => 3-Oxooctanoyl-[acp]. Hexanoyl-[acp] + Malonyl-[acyl-carrier protein] <=> 3-Oxooctanoyl-[acp] + CO2 + Acyl-carrier protein (R04957, EC 2.3.1.179, 2.3.1.41). Catalysed by 3-oxoacyl-[acyl-carrier-protein] synthase I: TQ29_03665; 3-oxoacyl-[acyl-carrier-protein] synthase II: TQ29_08090.
10) 3-Oxooctanoyl-[acp] <=> (3R)-3-Hydroxyoctanoyl-[acyl-carrier protein]. (3R)-3-Hydroxyoctanoyl-[acyl-carrier protein] + NADP+ <=> 3-Oxooctanoyl-[acp] + NADPH + H+ (R04536, EC 1.1.1.100). Catalysed by 3-oxoacyl-[acyl-carrier protein] reductase: TQ29_04270, TQ29_08080.
11) (3R)-3-Hydroxyoctanoyl-[acyl-carrier protein] <=> trans-Oct-2-enoyl-[acp]. (3R)-3-Hydroxyoctanoyl-[acyl-carrier protein] <=> trans-Oct-2-enoyl-[acp] + H2O (R04537, EC 4.2.1.59). Catalysed by 3-hydroxyacyl-[acyl-carrier protein] dehydratase / trans-2-decenoyl-[acyl-carrier protein] isomerase: TQ29_03670; 3-hydroxyacyl-[acyl-carrier-protein] dehydratase: TQ29_08570.
12) trans-Oct-2-enoyl-[acp] <=> Octanoyl-[acp]. Octanoyl-[acp] + NAD+ <=> trans-Oct-2-enoyl-[acp] + NADH + H+ (R04958, EC 1.3.1.9). Catalysed by enoyl-[acyl-carrier protein] reductase I: TQ29_03660, TQ29_04445, TQ29_10540. Alternatively: Octanoyl-[acp] + NADP+ <=> trans-Oct-2-enoyl-[acp] + NADPH + H+ (R04959, EC 1.3.1.10). Catalysed by enoyl-[acyl-carrier protein] reductase I: TQ29_03660, TQ29_04445, TQ29_10540.
13) Octanoyl-[acp] + Malonyl-[acyl-carrier protein] => 3-Oxodecanoyl-[acp]. Octanoyl-[acp] + Malonyl-[acyl-carrier protein] <=> 3-Oxodecanoyl-[acp] + CO2 + Acyl-carrier protein (R04960, EC 2.3.1.179, 2.3.1.41). Catalysed by 3-oxoacyl-[acyl-carrier-protein] synthase I: TQ29_03665; 3-oxoacyl-[acyl-carrier-protein] synthase II: TQ29_08090.
14) 3-Oxodecanoyl-[acp] <=> (3R)-3-Hydroxydecanoyl-[acyl-carrier protein]. (3R)-3-Hydroxydecanoyl-[acyl-carrier protein] + NADP+ <=> 3-Oxodecanoyl-[acp] + NADPH (R04534, EC 1.1.1.100). Catalysed by 3-oxoacyl-[acyl-carrier protein] reductase: TQ29_04270, TQ29_08080.
15) (3R)-3-Hydroxydecanoyl-[acyl-carrier protein] <=> trans-Dec-2-enoyl-[acp]. (3R)-3-Hydroxydecanoyl-[acyl-carrier protein] <=> trans-Dec-2-enoyl-[acp] + H2O (R04535, EC 4.2.1.59). Catalysed by 3-hydroxyacyl-[acyl-carrier protein] dehydratase / trans-2-decenoyl-[acyl-carrier protein] isomerase: TQ29_03670; 3-hydroxyacyl-[acyl-carrier-protein] dehydratase: TQ29_08570.
16) trans-Dec-2-enoyl-[acp] <=> Decanoyl-[acp]. Decanoyl-[acp] + NAD+ <=> trans-Dec-2-enoyl-[acp] + NADH + H+ (R04961, EC 1.3.1.9). Catalysed by enoyl-[acyl-carrier protein] reductase I: TQ29_03660, TQ29_04445, TQ29_10540. Alternatively: Decanoyl-[acp] + NADP+ <=> trans-Dec-2-enoyl-[acp] + NADPH + H+ (R04962, EC 1.3.1.10). Catalysed by enoyl-[acyl-carrier protein] reductase I: TQ29_03660, TQ29_04445, TQ29_10540.
17) Decanoyl-[acp] + Malonyl-[acyl-carrier protein] => 3-Oxododecanoyl-[acp]. Decanoyl-[acp] + Malonyl-[acyl-carrier protein] <=> 3-Oxododecanoyl-[acp] + CO2 + Acyl-carrier protein (R04963, EC 2.3.1.179, 2.3.1.41). Catalysed by 3-oxoacyl-[acyl-carrier-protein] synthase I: TQ29_03665; 3-oxoacyl-[acyl-carrier-protein] synthase II: TQ29_08090.
18) 3-Oxododecanoyl-[acp] <=> (3R)-3-Hydroxydodecanoyl-[acyl-carrier protein]. (3R)-3-Hydroxydodecanoyl-[acyl-carrier protein] + NADP+ <=> 3-Oxododecanoyl-[acp] + NADPH + H+ (R04964, EC 1.1.1.100). Catalysed by 3-oxoacyl-[acyl-carrier protein] reductase: TQ29_04270, TQ29_08080.
19) (3R)-3-Hydroxydodecanoyl-[acyl-carrier protein] <=> trans-Dodec-2-enoyl-[acp]. (3R)-3-Hydroxydodecanoyl-[acyl-carrier protein] <=> trans-Dodec-2-enoyl-[acp] + H2O (R04965, EC 4.2.1.59). Catalysed by 3-hydroxyacyl-[acyl-carrier protein] dehydratase / trans-2-decenoyl-[acyl-carrier protein] isomerase: TQ29_03670; 3-hydroxyacyl-[acyl-carrier-protein] dehydratase: TQ29_08570.
20) trans-Dodec-2-enoyl-[acp] <=> Dodecanoyl-[acyl-carrier protein]. Dodecanoyl-[acyl-carrier protein] + NAD+ <=> trans-Dodec-2-enoyl-[acp] + NADH + H+ (R04724, EC 1.3.1.9). Catalysed by enoyl-[acyl-carrier protein] reductase I: TQ29_03660, TQ29_04445, TQ29_10540. Alternatively: Dodecanoyl-[acyl-carrier protein] + NADP+ <=> trans-Dodec-2-enoyl-[acp] + NADPH + H+ (R04725, EC 1.3.1.10). Catalysed by enoyl-[acyl-carrier protein] reductase I: TQ29_03660, TQ29_04445, TQ29_10540.
21) Dodecanoyl-[acyl-carrier protein] + Malonyl-[acyl-carrier protein] => 3-Oxotetradecanoyl-[acp]. Dodecanoyl-[acyl-carrier protein] + Malonyl-[acyl-carrier protein] <=> 3-Oxotetradecanoyl-[acp] + CO2 + Acyl-carrier protein (R04726, EC 2.3.1.179, 2.3.1.41). Catalysed by 3-oxoacyl-[acyl-carrier-protein] synthase I: TQ29_03665; 3-oxoacyl-[acyl-carrier-protein] synthase II: TQ29_08090.
22) 3-Oxotetradecanoyl-[acp] <=> (3R)-3-Hydroxytetradecanoyl-[acyl-carrier protein]. (3R)-3-Hydroxytetradecanoyl-[acyl-carrier protein] + NADP+ <=> 3-Oxotetradecanoyl-[acp] + NADPH + H+ (R04566, EC 1.1.1.100). Catalysed by 3-oxoacyl-[acyl-carrier protein] reductase: TQ29_04270, TQ29_08080.
23) (3R)-3-Hydroxytetradecanoyl-[acyl-carrier protein] <=> trans-Tetradec-2-enoyl-[acp]. (3R)-3-Hydroxytetradecanoyl-[acyl-carrier protein] <=> trans-Tetradec-2-enoyl-[acp] + H2O (R04568, EC 4.2.1.59). Catalysed by 3-hydroxyacyl-[acyl-carrier protein] dehydratase / trans-2-decenoyl-[acyl-carrier protein] isomerase: TQ29_03670; 3-hydroxyacyl-[acyl-carrier-protein] dehydratase: TQ29_08570.
24) trans-Tetradec-2-enoyl-[acp] <=> Tetradecanoyl-[acp]. Tetradecanoyl-[acp] + NAD+ <=> trans-Tetradec-2-enoyl-[acp] + NADH + H+ (R04966, EC 1.3.1.9). Catalysed by enoyl-[acyl-carrier protein] reductase I: TQ29_03660, TQ29_04445, TQ29_10540. Alternatively: Tetradecanoyl-[acp] + NADP+ <=> trans-Tetradec-2-enoyl-[acp] + NADPH + H+ (R04967, EC 1.3.1.10). Catalysed by enoyl-[acyl-carrier protein] reductase I: TQ29_03660, TQ29_04445, TQ29_10540.
25) Tetradecanoyl-[acp] + Malonyl-[acyl-carrier protein] => 3-Oxohexadecanoyl-[acp]. Tetradecanoyl-[acp] + Malonyl-[acyl-carrier protein] <=> 3-Oxohexadecanoyl-[acp] + CO2 + Acyl-carrier protein (R04968, EC 2.3.1.179, 2.3.1.41). Catalysed by 3-oxoacyl-[acyl-carrier-protein] synthase I: TQ29_03665; 3-oxoacyl-[acyl-carrier-protein] synthase II: TQ29_08090.
26) 3-Oxohexadecanoyl-[acp] <=> (3R)-3-Hydroxypalmitoyl-[acyl-carrier protein]. (3R)-3-Hydroxypalmitoyl-[acyl-carrier protein] + NADP+ <=> 3-Oxohexadecanoyl-[acp] + NADPH + H+ (R04543, EC 1.1.1.100). Catalysed by 3-oxoacyl-[acyl-carrier protein] reductase: TQ29_04270, TQ29_08080.
27) (3R)-3-Hydroxypalmitoyl-[acyl-carrier protein] <=> trans-Hexadec-2-enoyl-[acp]. (3R)-3-Hydroxypalmitoyl-[acyl-carrier protein] <=> trans-Hexadec-2-enoyl-[acp] + H2O (R04544, EC 4.2.1.59). Catalysed by 3-hydroxyacyl-[acyl-carrier protein] dehydratase / trans-2-decenoyl-[acyl-carrier protein] isomerase: TQ29_03670; 3-hydroxyacyl-[acyl-carrier-protein] dehydratase: TQ29_08570.
28) trans-Hexadec-2-enoyl-[acp] <=> Hexadecanoyl-[acp]. Hexadecanoyl-[acp] + NAD+ <=> trans-Hexadec-2-enoyl-[acp] + NADH + H+ (R04969, EC 1.3.1.9). Catalysed by enoyl-[acyl-carrier protein] reductase I: TQ29_03660, TQ29_04445, TQ29_10540. Alternatively: Hexadecanoyl-[acp] + NADP+ <=> trans-Hexadec-2-enoyl-[acp] + NADPH + H+ (R04970, EC 1.3.1.10). Catalysed by enoyl-[acyl-carrier protein] reductase I: TQ29_03660, TQ29_04445, TQ29_10540.

## Reaction sequence 2 (genes listed for only part of it)
1) Acetyl-CoA <=> Malonyl-CoA. ATP + Acetyl-CoA + HCO3- <=> ADP + Orthophosphate + Malonyl-CoA (R00742, EC 6.4.1.2). Catalysed by acetyl-CoA carboxylase, biotin carboxylase subunit: TQ29_13105; acetyl-CoA carboxylase carboxyl transferase subunit alpha: TQ29_15165; acetyl-CoA carboxylase carboxyl transferase subunit beta: TQ29_01415; acetyl-CoA carboxylase biotin carboxyl carrier protein: TQ29_13100.
2) Malonyl-CoA => Malonyl-[acyl-carrier protein]. Malonyl-CoA + Acyl-carrier protein <=> CoA + Malonyl-[acyl-carrier protein] (R01626, EC 2.3.1.39). Catalysed by [acyl-carrier-protein] S-malonyltransferase: TQ29_08075.
3) From the substrate of step 1: Acetyl-CoA => Acetyl-[acyl-carrier protein]. Reaction R01624.
4) Acetyl-[acyl-carrier protein] + Malonyl-[acyl-carrier protein] => Acetoacetyl-[acp]. Reaction R04355 (TQ29_03665, TQ29_08090), as in step 1 of reaction sequence 1.
- Alternative to steps 3-4: Acetyl-CoA + Malonyl-[acyl-carrier protein] => Acetoacetyl-[acp]. Acetyl-CoA + Malonyl-[acyl-carrier protein] <=> Acetoacetyl-[acp] + CoA + CO2 (R10707, EC 2.3.1.180). Catalysed by 3-oxoacyl-[acyl-carrier-protein] synthase III: TQ29_07685.

## Further reactions
- Hexadecanoic acid => Palmitoyl-CoA. ATP + Hexadecanoic acid + CoA <=> AMP + Palmitoyl-CoA + Diphosphate (R01280, EC 6.2.1.3). Catalysed by long-chain-fatty-acid---CoA ligase: TQ29_16240.
- Acyl-[acyl-carrier protein] + Malonyl-[acyl-carrier protein] => 3-Oxoacyl-[acyl-carrier protein]. Acyl-[acyl-carrier protein] + Malonyl-[acyl-carrier protein] <=> 3-Oxoacyl-[acyl-carrier protein] + CO2 + Acyl-carrier protein (R02768, EC 2.3.1.179, 2.3.1.41). Catalysed by 3-oxoacyl-[acyl-carrier-protein] synthase I: TQ29_03665; 3-oxoacyl-[acyl-carrier-protein] synthase II: TQ29_08090.
- 3-Oxoacyl-[acyl-carrier protein] <=> (3R)-3-Hydroxyacyl-[acyl-carrier protein]. (3R)-3-Hydroxyacyl-[acyl-carrier protein] + NADP+ <=> 3-Oxoacyl-[acyl-carrier protein] + NADPH + H+ (R02767, EC 1.1.1.100). Catalysed by 3-oxoacyl-[acyl-carrier protein] reductase: TQ29_04270, TQ29_08080.
- (3R)-3-Hydroxyacyl-[acyl-carrier protein] <=> trans-2,3-Dehydroacyl-[acyl-carrier protein]. (3R)-3-Hydroxyacyl-[acyl-carrier protein] <=> trans-2,3-Dehydroacyl-[acyl-carrier protein] + H2O (R10208, EC 4.2.1.59). Catalysed by 3-hydroxyacyl-[acyl-carrier protein] dehydratase / trans-2-decenoyl-[acyl-carrier protein] isomerase: TQ29_03670; 3-hydroxyacyl-[acyl-carrier-protein] dehydratase: TQ29_08570.
- trans-2,3-Dehydroacyl-[acyl-carrier protein] <=> Acyl-[acyl-carrier protein]. Acyl-[acyl-carrier protein] + NAD+ <=> trans-2,3-Dehydroacyl-[acyl-carrier protein] + NADH + H+ (R01403, EC 1.3.1.9). Catalysed by enoyl-[acyl-carrier protein] reductase I: TQ29_03660, TQ29_04445, TQ29_10540.
- trans-2,3-Dehydroacyl-[acyl-carrier protein] <=> Acyl-[acyl-carrier protein]. Acyl-[acyl-carrier protein] + NADP+ <=> trans-2,3-Dehydroacyl-[acyl-carrier protein] + NADPH + H+ (R01404, EC 1.3.1.10). Catalysed by enoyl-[acyl-carrier protein] reductase I: TQ29_03660, TQ29_04445, TQ29_10540.
- Hexadecanoyl-[acp] + Malonyl-[acyl-carrier protein] => 3-Oxostearoyl-[acp]. Hexadecanoyl-[acp] + Malonyl-[acyl-carrier protein] <=> 3-Oxostearoyl-[acp] + Acyl-carrier protein + CO2 (R07762, EC 2.3.1.179, 2.3.1.41). Catalysed by 3-oxoacyl-[acyl-carrier-protein] synthase I: TQ29_03665; 3-oxoacyl-[acyl-carrier-protein] synthase II: TQ29_08090.
- 3-Oxostearoyl-[acp] <=> (3R)-3-Hydroxyoctadecanoyl-[acyl-carrier protein]. 3-Oxostearoyl-[acp] + NADPH + H+ <=> (3R)-3-Hydroxyoctadecanoyl-[acyl-carrier protein] + NADP+ (R07763, EC 1.1.1.100). Catalysed by 3-oxoacyl-[acyl-carrier protein] reductase: TQ29_04270, TQ29_08080.
- (3R)-3-Hydroxyoctadecanoyl-[acyl-carrier protein] <=> (2E)-Octadecenoyl-[acp]. (3R)-3-Hydroxyoctadecanoyl-[acyl-carrier protein] <=> (2E)-Octadecenoyl-[acp] + H2O (R07764, EC 2.3.1.-, 4.2.1.-). Catalysed by 3-hydroxyacyl-[acyl-carrier-protein] dehydratase: TQ29_08570.
- (2E)-Octadecenoyl-[acp] <=> Octadecanoyl-[acyl-carrier protein]. (2E)-Octadecenoyl-[acp] + NADH + H+ <=> Octadecanoyl-[acyl-carrier protein] + NAD+ (R07765, EC 1.3.1.9). Catalysed by enoyl-[acyl-carrier protein] reductase I: TQ29_03660, TQ29_04445, TQ29_10540.
- trans-Dec-2-enoyl-[acp] <=> cis-Dec-3-enoyl-[acp] (R07639, EC 5.3.3.14). Catalysed by 3-hydroxyacyl-[acyl-carrier protein] dehydratase / trans-2-decenoyl-[acyl-carrier protein] isomerase: TQ29_03670.
- Long-chain fatty acid => Long-chain acyl-CoA. ATP + Long-chain fatty acid + CoA <=> AMP + Diphosphate + Long-chain acyl-CoA (R00390, EC 6.2.1.3). Catalysed by long-chain-fatty-acid---CoA ligase: TQ29_16240.

The pathway described above: Fatty acid biosynthesis - Actibacterium sp. EMB200-NS6
KEGG pathway con00061
Class: Metabolism > Lipid metabolism

## Modules complete in this genome
- beta-Oxidation, acyl-CoA synthesis (M00086)
- Fatty acid biosynthesis, initiation (M00082)
- Fatty acid biosynthesis, elongation (M00083)
